Betalain biosynthesis - Sorghum bicolor (sorghum)
KEGG pathway sbi00965
Organism: Sorghum bicolor (sorghum) (Eukaryotes > Plants > Monocots > Grass family)
Genes are placed on KEGG's reference pathway by orthology. The organism may not use every step.
Class: Metabolism > Biosynthesis of other secondary metabolites

Betalains are water-soluble nitrogen-containing pigments that are present in plants belonging to the order Caryophyllales (such as cactus and amaranth families) and in higher fungi. They contain betalamic acid as the chromophore and are classified into two types: betacyanins and betaxanthins. Betacyanins contain a cyclo-DOPA residue and exhibit red/violet coloration, while betaxanthins contain different amino acids or amino side chains and exhibit a yellow/orange coloration. The condensation of betalamic acid with amino acids (including cyclo-DOPA or amines) in plants is a spontaneous reaction, not an enzyme-catalyzed reaction.

Reactions:
* 3,4-Dihydroxy-L-phenylalanine => 4,5-seco-Dopa. 3,4-Dihydroxy-L-phenylalanine + Oxygen <=> 4,5-seco-Dopa (R08836, EC 1.13.11.-). Catalysed by 4,5-DOPA dioxygenase extradiol: 8061011.
* 3,4-Dihydroxy-L-phenylalanine => Dopamine. 3,4-Dihydroxy-L-phenylalanine <=> Dopamine + CO2 (R02080, EC 4.1.1.28). Catalysed by aromatic-L-amino-acid/L-tryptophan decarboxylase: 8057946, 8067546, 8067812, 8067813, 8072417, 8072418.
